Pathway: Porphyrin metabolism - Brachyspira hyodysenteriae ATCC 27164
KEGG pathway bhd00860
Organism: Brachyspira hyodysenteriae ATCC 27164 (Prokaryotes > Bacteria > Spirochaetota > Brachyspira)
Projected from a reference pathway through KEGG orthologs, so not all of it need apply to this organism.
Class: Metabolism > Metabolism of cofactors and vitamins

Porphyrins are a group of chemical compounds with the backbone ring structure consisting of four linked pyrrole units. Metal complexes of porphyrins, as well as those of corrinoids with the one-carbon shorter ring structure, play important biological roles. They include iron-containing heme, magnesium-containing chlorophyll, nickel-containing coenzyme F430 and cobalt-containing cobamide (such as vitamin B12 coenzyme) as shown in this map.

## Reactions
- Protoporphyrin => Heme. Protoporphyrin + Fe2+ <=> Heme + 2 H+ (R00310, EC 4.98.1.1). Catalysed by protoporphyrin/coproporphyrin ferrochelatase: BHYOB78_11400.
- Adenosyl cobyrinate hexaamide => Adenosyl cobinamide. ATP + Adenosyl cobyrinate hexaamide + (R)-1-Aminopropan-2-ol <=> ADP + Orthophosphate + Adenosyl cobinamide (R07302, EC 6.3.1.10). Catalysed by adenosylcobinamide-phosphate synthase: BHYOB78_09285.
- Adenosyl cobyrinate hexaamide => Adenosyl cobinamide phosphate. Adenosyl cobyrinate hexaamide + D-1-Aminopropan-2-ol O-phosphate + ATP <=> Adenosyl cobinamide phosphate + ADP + Orthophosphate (R06529, EC 6.3.1.10). Catalysed by adenosylcobinamide-phosphate synthase: BHYOB78_09285.
- N1-(5-Phospho-alpha-D-ribosyl)-5,6-dimethylbenzimidazole => alpha-Ribazole. N1-(5-Phospho-alpha-D-ribosyl)-5,6-dimethylbenzimidazole + H2O <=> alpha-Ribazole + Orthophosphate (R04594, EC 3.1.3.73). Catalysed by alpha-ribazole phosphatase: BHYOB78_09290.
- Coproporphyrin III => Fe-coproporphyrin III. Fe-coproporphyrin III + 2 H+ <=> Coproporphyrin III + Fe2+ (R11329, EC 4.99.1.9). Catalysed by protoporphyrin/coproporphyrin ferrochelatase: BHYOB78_11400.
- Bilirubin beta-diglucuronide => D-Urobilinogen. Bilirubin beta-diglucuronide + 2 H2O + 3 Reduced acceptor <=> D-Urobilinogen + 2 D-Glucuronate + 3 Acceptor (R04979, EC 3.2.1.31). Catalysed by beta-glucuronidase: BHYOB78_04950.
- Cob(I)alamin => Cobamide coenzyme. ATP + Cob(I)alamin <=> Triphosphate + Cobamide coenzyme (R01492, EC 2.5.1.154). Catalysed by ethanolamine utilization cobalamin adenosyltransferase: BHYOB78_00335.
